Organism: Vaccinium macrocarpon
Source: MapMan bin assignment (PLAZA 5.0)

Sensor protein (2):
vmacro18162, vmacro05667

Sensor protein (1):
vmacro08044

Transcriptional coactivator (1):
vmacro03427

MapMan bin: External stimuli response > temperature > sensing and signalling
Identifier: 26.4.1
Parent bin: External stimuli response > temperature
Child terms with annotated genes: External stimuli response > temperature > sensing and signalling > temperature sensor protein (CNGC2) (2); External stimuli response > temperature > sensing and signalling > temperature sensor protein (PHY-B) (1); External stimuli response > temperature > sensing and signalling > transcriptional coactivator (HEMERA) (1)
